Methane metabolism - Xanthomonas oryzae pv. oryzicola BLS256
KEGG pathway xor00680
Organism: Xanthomonas oryzae pv. oryzicola BLS256 (Prokaryotes > Bacteria > other Gammaproteobacteria > Xanthomonas)
The steps and any description are KEGG's general ones. This genome's genes are matched to them by orthology.
Class: Metabolism > Energy metabolism

Serine biosynthesis, glycerate-3P => serine (module M00020, partly present)
Step 1: 3-Phospho-D-glycerate => 3-Phosphonooxypyruvate. 3-Phospho-D-glycerate + NAD+ <=> 3-Phosphonooxypyruvate + NADH + H+ (R01513, EC 1.1.1.95). Catalysed by D-3-phosphoglycerate dehydrogenase / 2-oxoglutarate reductase: XOC_0060, XOC_2232.
Step 2: 3-Phosphonooxypyruvate => O-Phospho-L-serine. O-Phospho-L-serine + 2-Oxoglutarate <=> 3-Phosphonooxypyruvate + L-Glutamate (R04173, EC 2.6.1.52). Catalysed by phosphoserine aminotransferase: serC (XOC_2878).
Step 3: O-Phospho-L-serine => L-Serine. Reaction R00582. No gene is listed for this step.

Further reactions
  Glycine => L-Serine. 5,10-Methylenetetrahydrofolate + Glycine + H2O <=> Tetrahydrofolate + L-Serine (R00945, EC 2.1.2.1). Catalysed by glycine hydroxymethyltransferase: glyA (XOC_0806).
  2-Phospho-D-glycerate <=> Phosphoenolpyruvate. 2-Phospho-D-glycerate <=> Phosphoenolpyruvate + H2O (R00658, EC 4.2.1.11). Catalysed by enolase 1/2/3: eno (XOC_2794).
  Phosphoenolpyruvate => Oxaloacetate. Orthophosphate + Oxaloacetate <=> H2O + Phosphoenolpyruvate + CO2 (R00345, EC 4.1.1.31). Catalysed by phosphoenolpyruvate carboxylase: ppc (XOC_0872).
  Oxaloacetate => (S)-Malate. (S)-Malate + NAD+ <=> Oxaloacetate + NADH + H+ (R00342, EC 1.1.1.37). Catalysed by malate dehydrogenase: mdh (XOC_1069).
  Acetate <=> Acetyl-CoA. ATP + Acetate + CoA <=> AMP + Diphosphate + Acetyl-CoA (R00235, EC 6.2.1.1). Catalysed by acetyl-CoA synthetase: acsA (XOC_0366).
  (2R)-3-Sulfolactate => 3-Sulfopyruvate. (2R)-3-Sulfolactate + NAD+ <=> 3-Sulfopyruvate + NADH + H+ (R07136, EC 1.1.1.37). Catalysed by malate dehydrogenase: mdh.
  Glycerone phosphate <=> D-Fructose 1,6-bisphosphate. D-Fructose 1,6-bisphosphate <=> Glycerone phosphate + D-Glyceraldehyde 3-phosphate (R01068, EC 4.1.2.13). Catalysed by fructose-bisphosphate aldolase, class I: XOC_3585.
  D-Fructose 1,6-bisphosphate => D-Fructose 6-phosphate. D-Fructose 1,6-bisphosphate + H2O <=> D-Fructose 6-phosphate + Orthophosphate (R00762, EC 3.1.3.11). Catalysed by fructose-1,6-bisphosphatase I: fbp (XOC_0154).
  D-Fructose 6-phosphate => D-Fructose 1,6-bisphosphate. ATP + D-Fructose 6-phosphate <=> ADP + D-Fructose 1,6-bisphosphate (R00756, EC 2.7.1.11). Catalysed by ATP-dependent phosphofructokinase / diphosphate-dependent phosphofructokinase: XOC_3700.
  L-Serine => 5,10-Methylenetetrahydromethanopterin. L-Serine + 5,6,7,8-Tetrahydromethanopterin <=> 5,10-Methylenetetrahydromethanopterin + Glycine + H2O (R09099, EC 2.1.2.1). Catalysed by glycine hydroxymethyltransferase: glyA.
  2-Phospho-D-glycerate <=> 3-Phospho-D-glycerate (R01518, EC 5.4.2.11). Catalysed by 2,3-bisphosphoglycerate-dependent phosphoglycerate mutase: XOC_1554.
  Pyruvate => Phosphoenolpyruvate. ATP + Pyruvate + H2O <=> AMP + Phosphoenolpyruvate + Orthophosphate (R00199, EC 2.7.9.2). Catalysed by pyruvate, water dikinase: ppsA (XOC_2661).
  S-(Hydroxymethyl)glutathione => S-Formylglutathione. S-(Hydroxymethyl)glutathione + NAD+ <=> S-Formylglutathione + NADH + H+ (R06983, EC 1.1.1.284). Catalysed by S-(hydroxymethyl)glutathione dehydrogenase / alcohol dehydrogenase: XOC_0794.
  S-Formylglutathione => Formate. S-Formylglutathione + H2O <=> Formate + Glutathione (R00527, EC 3.1.2.12). Catalysed by S-formylglutathione hydrolase: fghA (XOC_0797).
